Receptor: ENSBTAG00000030474
Organism: Bos taurus

Ligands in cell-cell communication lists:
ENSBTAG00000030474: listed by ConnectomeDB2025; inferred from the human pair; PMID 25171406